Pathway: Taurine and hypotaurine metabolism - Chania multitudinisentens
KEGG pathway sfo00430
Organism: Chania multitudinisentens (Prokaryotes > Bacteria > Enterobacteria > Chania)
Derived from the reference map by orthology, which does not show that the pathway is active here.
Class: Metabolism > Metabolism of other amino acids

[Phosphate acetyltransferase-acetate kinase pathway, acetyl-CoA => acetate (module M00579, complete in this genome)]
Step 1: Acetyl-CoA <=> Acetyl phosphate. Acetyl-CoA + Orthophosphate <=> CoA + Acetyl phosphate (R00230, EC 2.3.1.8). Catalysed by phosphate acetyltransferase: Z042_03360.
Step 2: Acetyl phosphate <=> Acetate. ATP + Acetate <=> ADP + Acetyl phosphate (R00315, EC 2.7.2.1). Catalysed by acetate kinase: Z042_03355.

[Further reactions]
- L-Cysteate => Taurine. L-Cysteate <=> Taurine + CO2 (R01682, EC 4.1.1.15). Catalysed by glutamate decarboxylase: Z042_13770.
- 3-Sulfino-L-alanine => Hypotaurine. 3-Sulfino-L-alanine <=> Hypotaurine + CO2 (R02466, EC 4.1.1.15). Catalysed by glutamate decarboxylase: Z042_13770.

[Compounds on the reference map, across all species]
Pyruvate; Acetyl-CoA; L-Glutamate; 2-Oxoglutarate; Acetate; L-Alanine; Acetaldehyde; Sulfite; L-Cysteine; Acetyl phosphate; Taurine; L-Cysteate; Hypotaurine; Sulfoacetaldehyde; 3-Sulfino-L-alanine; Cysteamine; Taurocyamine; N-Phosphotaurocyamine; Taurocholate; 2-Hydroxyethanesulfonate; 5-L-Glutamyl-taurine; Aminoacetaldehyde; Sulfoacetate; Sulfoacetyl-CoA

[Modules complete in this genome]
- Phosphate acetyltransferase-acetate kinase pathway, acetyl-CoA => acetate (M00579)

[Related pathways]
- Cysteine and methionine metabolism; Cyanoamino acid metabolism; Glutathione metabolism; Pyruvate metabolism; Sulfur metabolism
